Nicotinate and nicotinamide metabolism - Arthrobacter oryzae
KEGG pathway aod00760
Organism: Arthrobacter oryzae (Prokaryotes > Bacteria > Actinomycetota > Arthrobacter)
Projected from a reference pathway through KEGG orthologs, so not all of it need apply to this organism.
Class: Metabolism > Metabolism of cofactors and vitamins

NAD biosynthesis, aspartate => quinolinate => NAD (module M00115, complete in this genome)
(1) L-Aspartate => Iminoaspartate. L-Aspartate + Oxygen <=> Iminoaspartate + Hydrogen peroxide (R00481, EC 1.4.3.16). Catalysed by L-aspartate oxidase: nadB (Q8Z05_20960).
(2) Iminoaspartate => Quinolinate. Quinolinate + 2 H2O + Orthophosphate <=> Iminoaspartate + Glycerone phosphate (R04292, EC 2.5.1.72). Catalysed by quinolinate synthase: nadA (Q8Z05_20965).
(3) Quinolinate => Nicotinate D-ribonucleotide. Nicotinate D-ribonucleotide + Diphosphate + CO2 <=> Quinolinate + 5-Phospho-alpha-D-ribose 1-diphosphate (R03348, EC 2.4.2.19). Catalysed by nicotinate-nucleotide pyrophosphorylase (carboxylating): nadC (Q8Z05_20955).
(4) Nicotinate D-ribonucleotide <=> Deamino-NAD+. ATP + Nicotinate D-ribonucleotide <=> Diphosphate + Deamino-NAD+ (R03005, EC 2.7.7.18). Catalysed by nicotinate-nucleotide adenylyltransferase: nadD (Q8Z05_20065).
(5) Deamino-NAD+ => NAD+. ATP + Deamino-NAD+ + Ammonia <=> AMP + Diphosphate + NAD+ (R00189, EC 6.3.1.5). Catalysed by NAD+ synthase: nadE (Q8Z05_10435).

Further reactions
  Maleic acid <=> Fumarate (R01087, EC 5.2.1.1). Catalysed by maleate isomerase: Q8Z05_07410.
  Blue pigment => 3,3'-Bipyridine-2,2',5,5',6,6'-hexol. 3,3'-Bipyridine-2,2',5,5',6,6'-hexol + NAD+ <=> Blue pigment + NADH + H+ (R10131, EC 1.1.1.328). Catalysed by nicotine blue oxidoreductase: Q8Z05_04045.
  Blue pigment => 3,3'-Bipyridine-2,2',5,5',6,6'-hexol. 3,3'-Bipyridine-2,2',5,5',6,6'-hexol + NADP+ <=> Blue pigment + NADPH + H+ (R10132, EC 1.1.1.328). Catalysed by nicotine blue oxidoreductase: Q8Z05_04045.
  Succinate semialdehyde => Succinate. Succinate semialdehyde + NAD+ + H2O <=> Succinate + NADH + H+ (R00713, EC 1.2.1.16). Catalysed by succinate-semialdehyde dehydrogenase / glutarate-semialdehyde dehydrogenase: Q8Z05_04580, Q8Z05_13890, Q8Z05_06260, Q8Z05_16875, Q8Z05_17260, Q8Z05_17545.
  Succinate semialdehyde => Succinate. Succinate semialdehyde + NADP+ + H2O <=> Succinate + NADPH + H+ (R00714, EC 1.2.1.16, 1.2.1.79). Catalysed by succinate-semialdehyde dehydrogenase / glutarate-semialdehyde dehydrogenase: Q8Z05_04580, Q8Z05_13890, Q8Z05_06260, Q8Z05_16875, Q8Z05_17260, Q8Z05_17545.
  Nicotinate D-ribonucleotide <=> Nicotinate. Nicotinate D-ribonucleotide + Diphosphate + ADP + Orthophosphate <=> Nicotinate + 5-Phospho-alpha-D-ribose 1-diphosphate + ATP + H2O + H+ (R01724, EC 6.3.4.21). Catalysed by nicotinate phosphoribosyltransferase: Q8Z05_21105.
  Nicotinate D-ribonucleotide => Nicotinate D-ribonucleoside. Nicotinate D-ribonucleotide + H2O <=> Nicotinate D-ribonucleoside + Orthophosphate (R03346, EC 3.1.3.5). Catalysed by 5'-nucleotidase: Q8Z05_11365; 5'-nucleotidase: Q8Z05_10570.
  Nicotinate D-ribonucleoside <=> Nicotinate. Nicotinate D-ribonucleoside + Orthophosphate <=> Nicotinate + alpha-D-Ribose 1-phosphate + H+ (R02295, EC 2.4.2.1). Catalysed by purine-nucleoside phosphorylase: Q8Z05_14155.
  Deamino-NAD+ => Nicotinate D-ribonucleotide. Deamino-NAD+ + H2O <=> AMP + Nicotinate D-ribonucleotide (R03004, EC 3.6.1.22). Catalysed by NAD+ diphosphatase: nudC (Q8Z05_00640).
  Nicotinamide => Nicotinate. Nicotinamide + H2O <=> Nicotinate + Ammonia (R01268, EC 3.5.1.19). Catalysed by nicotinamidase/pyrazinamidase: Q8Z05_21110.
  NAD+ => Nicotinamide D-ribonucleotide. NAD+ + H2O <=> AMP + Nicotinamide D-ribonucleotide (R00103, EC 3.6.1.22). Catalysed by NAD+ diphosphatase: nudC.
  Nicotinamide D-ribonucleotide <=> NAD+. ATP + Nicotinamide D-ribonucleotide <=> Diphosphate + NAD+ (R00137, EC 2.7.7.18). Catalysed by nicotinate-nucleotide adenylyltransferase: nadD.
  NAD+ => NADP+. ATP + NAD+ <=> ADP + NADP+ (R00104, EC 2.7.1.23). Catalysed by NAD+ kinase: Q8Z05_15365.
  NAD+ <=> NADP+. NADPH + NAD+ + H+ <=> NADP+ + NADH + H+ (R13176, EC 7.1.1.1). Catalysed by proton-translocating NAD(P)+ transhydrogenase subunit alpha: Q8Z05_07500, Q8Z05_07505; proton-translocating NAD(P)+ transhydrogenase subunit beta: Q8Z05_07495.
  Nicotinamide D-ribonucleotide => Nicotinate D-ribonucleotide. Nicotinamide D-ribonucleotide + H2O <=> Nicotinate D-ribonucleotide + Ammonia (R02322, EC 3.5.1.42). Catalysed by nicotinamide-nucleotide amidase: Q8Z05_15045.
  Nicotinamide D-ribonucleotide => Nicotinamide-beta-riboside. Nicotinamide D-ribonucleotide + H2O <=> Nicotinamide-beta-riboside + Orthophosphate (R02323, EC 3.1.3.5). Catalysed by 5'-nucleotidase: Q8Z05_11365; 5'-nucleotidase: Q8Z05_10570.
  Nicotinamide-beta-riboside <=> Nicotinamide. Nicotinamide-beta-riboside + Orthophosphate <=> Nicotinamide + alpha-D-Ribose 1-phosphate (R02294, EC 2.4.2.1). Catalysed by purine-nucleoside phosphorylase: Q8Z05_14155.

Modules complete in this genome
  NAD biosynthesis, aspartate => quinolinate => NAD (M00115)
